Gluconeogenesis in Mycoplasmopsis canis UFG4

Class: Carbohydrate biosynthesis. Proteins placed by automatic annotation (unreviewed entries).

Member: glucose-6-phosphate isomerase (EC 5.3.1.9). Genes: pgi (MCANUFG4_02121, I1A5S0)
  alpha-D-glucose 6-phosphate = beta-D-fructose 6-phosphate [RHEA:11816]
Member: triose-phosphate isomerase (EC 5.3.1.1). Genes: tpiA (MCANUFG4_00354, I1A7E2)
  D-glyceraldehyde 3-phosphate = dihydroxyacetone phosphate [RHEA:18585]
